A KEGG organism pathway
Organism: Candidatus Methylacidiphilum fumarolicum (Prokaryotes > Bacteria > Verrucomicrobiota > Methylacidiphilum)
Genes are placed on KEGG's reference pathway by orthology. The organism may not use every step.

Genes
  ppk (MFUM_1728): Polyphosphate kinase [K00937; EC 2.7.4.1]
  pnp (MFUM_0251): polynucleotide phosphorylase [K00962; EC 2.7.7.8]
  eno (MFUM_2140): enolase [K01689; EC 4.2.1.11]
  rho (MFUM_0706): transcription termination factor Rho [K03628]
  dnaK (MFUM_2309): molecular chaperone DnaK [K04043]
  groL (MFUM_2307): chaperonin GroEL [K04077; EC 5.6.1.7]

Name of this pathway: RNA degradation - Candidatus Methylacidiphilum fumarolicum
KEGG pathway mfh03018
Class: Genetic Information Processing > Folding, sorting and degradation
